Organism: Pseudothermotoga thermarum DSM 5069. Proteins placed by automatic annotation (unreviewed entries).

Sub-pathway: L-tryptophan from chorismate
Step 2 of 5: anthranilate phosphoribosyltransferase (EC 2.4.2.18). Genes: trpD (Theth_0482, F7YWY2)
  N-(5-phospho-beta-D-ribosyl)anthranilate + diphosphate = 5-phospho-alpha-D-ribose 1-diphosphate + anthranilate [RHEA:11768]
Step 3 of 5: phosphoribosylanthranilate isomerase (EC 5.3.1.24). Genes: trpF (Theth_0484, F7YWY4)
  N-(5-phospho-beta-D-ribosyl)anthranilate = 1-(2-carboxyphenylamino)-1-deoxy-D-ribulose 5-phosphate [RHEA:21540]
Step 4 of 5: indole-3-glycerol-phosphate synthase (EC 4.1.1.48). Genes: Theth_0483 (F7YWY3)
  1-(2-carboxyphenylamino)-1-deoxy-D-ribulose 5-phosphate + H(+) = (1S,2R)-1-C-(indol-3-yl)glycerol 3-phosphate + CO2 + H2O [RHEA:23476]
Step 5 of 5: tryptophan synthase (EC 4.2.1.20). Genes: trpB (Theth_0485, F7YWY5), trpA (Theth_0486, F7YWY6), trpB (Theth_0504, F7YX20)
  (1S,2R)-1-C-(indol-3-yl)glycerol 3-phosphate + L-serine = D-glyceraldehyde 3-phosphate + L-tryptophan + H2O [RHEA:10532]

Pathway: L-tryptophan biosynthesis (amino-acid biosynthesis) in Pseudothermotoga thermarum DSM 5069.
